Organism: Brachyspira hyodysenteriae WA1. Proteins placed by automatic annotation (unreviewed entries).

Sub-pathway: prephenate from chorismate
Step 1 of 1: chorismate mutase (EC 5.4.99.5); prephenate dehydratase (EC 4.2.1.51). Genes: pheA (BHWA1_02423, A0A3B6VDF5)
  chorismate = prephenate [RHEA:13897]
  prephenate + H(+) = 3-phenylpyruvate + CO2 + H2O [RHEA:21648]

Pathway: prephenate biosynthesis (metabolic intermediate biosynthesis) in Brachyspira hyodysenteriae WA1.
